Pathway: D-Amino acid metabolism - Providencia zhejiangensis
KEGG pathway pzn00470
Organism: Providencia zhejiangensis (Prokaryotes > Bacteria > Enterobacteria > Providencia)
Derived from the reference map by orthology, which does not show that the pathway is active here.
Only part of this genome's gene assignments is listed here.
Class: Metabolism > Metabolism of other amino acids

Reactions
cis-4-Hydroxy-D-proline => 1-Pyrroline-4-hydroxy-2-carboxylate. cis-4-Hydroxy-D-proline + Acceptor <=> 1-Pyrroline-4-hydroxy-2-carboxylate + Reduced acceptor (R11428, EC 1.5.99.-). Catalysed by D-hydroxyproline dehydrogenase: ACE2AM_10995.
L-Arginine <=> D-Arginine (R00567, EC 5.1.1.10). Catalysed by amino-acid racemase: alr (ACE2AM_10495).
L-Alanine <=> D-Alanine (R00401, EC 5.1.1.1). Catalysed by alanine racemase: alr (ACE2AM_02515), alr (ACE2AM_09460).
L-Glutamine <=> D-Glutamine (R00579, EC 5.1.1.10). Catalysed by amino-acid racemase: alr.
D-Glutamine => D-Glutamate. D-Glutamine + H2O <=> D-Glutamate + Ammonia (R01579, EC 3.5.1.2). Catalysed by glutaminase: glsB (ACE2AM_04570).
D-Glutamate => UDP-N-acetylmuramoyl-L-alanyl-D-glutamate. ATP + UDP-N-acetylmuramoyl-L-alanine + D-Glutamate <=> ADP + Orthophosphate + UDP-N-acetylmuramoyl-L-alanyl-D-glutamate (R02783, EC 6.3.2.9). Catalysed by UDP-N-acetylmuramoylalanine--D-glutamate ligase: murD (ACE2AM_06420).
L-Glutamate <=> D-Glutamate (R00260, EC 5.1.1.3). Catalysed by glutamate racemase: murI (ACE2AM_18565).
L-Serine <=> D-Serine (R00589, EC 5.1.1.10). Catalysed by amino-acid racemase: alr.
L-Ornithine <=> D-Ornithine (R00672, EC 5.1.1.10). Catalysed by amino-acid racemase: alr.
L-Cysteine <=> D-Cysteine (R00903, EC 5.1.1.10). Catalysed by amino-acid racemase: alr.
LL-2,6-Diaminoheptanedioate <=> meso-2,6-Diaminoheptanedioate (R02735, EC 5.1.1.7). Catalysed by diaminopimelate epimerase: dapF (ACE2AM_18030).
meso-2,6-Diaminoheptanedioate => L-Lysine. meso-2,6-Diaminoheptanedioate <=> L-Lysine + CO2 (R00451, EC 4.1.1.20). Catalysed by diaminopimelate decarboxylase: lysA (ACE2AM_04655).
L-Lysine <=> D-Lysine (R00460, EC 5.1.1.10). Catalysed by amino-acid racemase: alr.
